Path2Models BMID000000142508: Glycosylphosphatidylinositol(GPI)-anchor biosynthesis
Organism: Candida orthopsilosis (strain 90-125)
10 reactions and 16 genes.
The model assigns no subsystems; reactions are grouped by the KEGG pathway of their KEGG reaction, so a group may be only a fragment of its pathway. Arrows are two-way because the pipeline did not curate directions.

reaction | equation | compartment | EC | gene rule | PMID
R05916_c | UDP + MNXM9315 ⇌ UDP-N-acetyl-alpha-D-glucosamine(2-) + a 1-phosphatidyl-1D-myo-inositol | intracellular | 2.4.1.198 | DPM2 or GPI1 or GPI19 or CORT_0A03020 or GPI2 or SPT14 | -
MNXR16366_i | H2O + MNXM9315 ⇌ acetate + MNXM7902 | intracellular | 3.5.1.89 | CORT_0A06720 | -
R05918_c | CoA + MNXM9282 ⇌ MNXM7902 + palmitoyl-CoA | intracellular | 2.3.-.- | GWT1 | -
R05919_c | Dolichyl phosphate + MNXM9293 ⇌ Dolichyl phosphate D-mannose + MNXM9282 | intracellular | - | CORT_0E00710 | -
R05922_c | Dolichyl phosphate D-mannose + MNXM9301 ⇌ MNXM7903 + Dolichyl phosphate | intracellular | 2.4.1.- | CORT_0B02910 | -
MNXR60657_i | sn-glycero-3-phosphoethanolamine zwitterion + MNXM7903 ⇌ MNXM13348 + 1,2-diacyl-sn-glycerol | intracellular | - | CORT_0E03260 or GPI13 | -
MNXR59964_i | 1,2-diacyl-sn-glycerol + MNXM9300 ⇌ sn-glycero-3-phosphoethanolamine zwitterion + MNXM9293 | intracellular | 2.7.-.- | MCD4 | -
MNXR59966_i | sn-glycero-3-phosphoethanolamine zwitterion + MNXM9331 ⇌ MNXM13363 + 1,2-diacyl-sn-glycerol | intracellular | 2.7.-.- | GPI7 | -
MNXR36357_i | Dolichyl phosphate + MNXM9266 ⇌ Dolichyl phosphate D-mannose + MNXM7903 | intracellular | - | SMP3 | -
MNXR36237_i | Dolichyl phosphate + MNXM9301 ⇌ Dolichyl phosphate D-mannose + MNXM9300 | intracellular | 2.4.1.- | CORT_0B08200 | -

Genes: DPM2, GPI1, GPI19, CORT_0A03020, GPI2, SPT14, CORT_0E00710, CORT_0E03260, GPI13, CORT_0A06720, CORT_0B02910, MCD4, GWT1, CORT_0B08200, SMP3, GPI7